C4 photosynthetic carbon assimilation cycle, NAD-ME type in Chlorella ohadii
Subsystem of Chlorella Ohadii GEM (fayazsoleymani/c_ohadii_GEM), a genome-scale metabolic model of Chlorella ohadii. It holds 8 reactions and 23 genes.
The model file names no subsystems; reactions are grouped by the subsystem or pathway that their identifiers have in BiGG, VMH, KEGG or MetaCyc, so a group may be only a fragment of its pathway.

1. malic enzyme (NAD);NAD+-dependent malate dehydrogenase;malate dehydrogenase, NAD-requiring, EC 1.1.1.38
   (S)-malate [mitochondrion] + NAD+ [mitochondrion] → pmet_1.1.1.39-RXN [0]
   Genes: KAI7837077.1 or KAI7841211.1 or KAI7844479.1 or KAI7837675.1 or KAI7836950.1

2. malate dehydrogenase;malate dehydrogenase (NAD-linked);malate dehydrogenase (NAD), EC 1.1.1.37
   (S)-malate [mitochondrion] + NAD+ [mitochondrion] → pmet_MALATE-DEH-RXN [0]
   Genes: (KAI7836254.1 and KAI7845353.1) or KAI7836927.1 or KAI7845195.1

3. pyruvate phosphate dikinase;pyruvate orthophosphate dikinase, EC 2.7.9.1
   phosphate + ATP + pyruvate → AMP + phosphoenolpyruvate + diphosphate + H+  (cytoplasm)
   Genes: KAI7845814.1

4. phosphoenolpyruvate carboxylase, EC 4.1.1.31
   phosphoenolpyruvate [cytoplasm] + hydrogencarbonate [cytoplasm] → pmet_PEPCARBOX-RXN [0]
   Genes: KAI7840423.1 or KAI7840424.1 or KAI7846334.1

5. aspartate transaminase;aspartate aminotransferase_chloroplast, EC 2.6.1.1
   L-aspartate [chloroplast] + 2-oxoglutarate [chloroplast] → pmet_RXN-13697 [0]
   Genes: KAI7841624.1 or KAI7840509.1 or KAI7842681.1

6. beta-carbonic anhydrase;carbonate dehydratase, EC 4.2.1.1
   CO2 + H2O → H+ + hydrogencarbonate  (cytoplasm)
   Genes: KAI7838875.1 or KAI7839446.1 or KAI7846013.1 or KAI7846014.1

7. aspartate aminotransferase;aspartate transaminase_mitochondrion, EC 2.6.1.1
   L-glutamate + oxaloacetate → 2-oxoglutarate + L-aspartate  (mitochondrion)
   Genes: KAI7843901.1 or KAI7836238.1

8. alanine transaminase, EC 2.6.1.2
   L-alanine [mitochondrion] + 2-oxoglutarate [mitochondrion] + 8.1333e-06 prot_KAI7842087.1 [0] → L-glutamate [mitochondrion] + pyruvate [mitochondrion]
   Genes: KAI7845828.1 Closed in the default model.